Organism: Solimonas terrae. Proteins placed by automatic annotation (unreviewed entries).

Member: 3-deoxy-8-phosphooctulonate synthase (EC 2.5.1.55). Genes: kdsA (G7Y85_02075, A0A6M2BMC1)
  D-arabinose 5-phosphate + phosphoenolpyruvate + H2O = 3-deoxy-alpha-D-manno-2-octulosonate-8-phosphate + phosphate [RHEA:14053]
Member: Kdo2-lipid IVA acyltransferase (EC 2.3.1.241). Genes: lpxL (G7Y85_16635, A0A6M2BW12)
  an alpha-Kdo-(2->4)-alpha-Kdo-(2->6)-lipid IVA + a fatty acyl-[ACP] = an alpha-Kdo-(2->4)-alpha-Kdo-(2->6)-(acyl)-lipid IVA + holo-[ACP] [RHEA:69396]

Pathway: lipopolysaccharide biosynthesis (bacterial outer membrane biogenesis) in Solimonas terrae.
